AGORA2 Massilibacterium senegalense DSM 100455: Glyoxylate and dicarboxylate metabolism
Organism: Massilibacterium senegalense DSM 100455
6 reactions and 9 genes.
Reactions are grouped by the subsystem they have in other AGORA2 strains.

1. (R)-3-Hydroxybutanoyl-CoA:NADP+ oxidoreductase (3HBCOAOX)
   (R)-3-hydroxybutanoyl-CoA(4-) + NADP+ <=> Acetoacetyl-CoA + H+ + NADPH  (cytoplasm)
   Genes: BN1372_RS07410

2. glu-L[c]:ferredoxin oxidoreductase (transaminating) (GLFRDO), EC 1.4.7.1
   Oxidized ferredoxin + 2 L-glutamate <=> 2-Oxoglutarate + Reduced ferredoxin + L-glutamine  (cytoplasm)
   Genes: BN1372_RS01215

3. Glyoxylate synthase, reversible (GLXS), EC 2.3.3.9
   CoA + H+ + L-malate <=> Acetyl-CoA + glyoxylate + H2O  (cytoplasm)
   Genes: BN1372_RS03880

4. Glyoxylate Oxidase (GLXO1)
   glyoxylate + H2O + NAD+ => 2 H+ + NADH + oxalate(2-)  (cytoplasm)
   Genes: BN1372_RS07120 or BN1372_RS00740 or BN1372_RS00700 or BN1372_RS13405 or BN1372_RS06870

5. tartronate semialdehyde reductase irreversible (TRSAR)
   2-Hydroxy-3-oxopropanoate + H+ + NADH => D-glycerate + NAD+  (cytoplasm)
   Genes: BN1372_RS02395

6. tartronate semialdehyde reductase, NADP (TRSARry), EC 1.1.1.60
   2-Hydroxy-3-oxopropanoate + H+ + NADPH <=> D-glycerate + NADP+  (cytoplasm)
   Genes: BN1372_RS02395